# Drug metabolism - other enzymes - Calliphora vicina (urban bluebottle blowfly)
KEGG pathway cvj00983
Organism: Calliphora vicina (urban bluebottle blowfly) (Eukaryotes > Animals > Insects > Diptera)
Derived from the reference map by orthology, which does not show that the pathway is active here.
Only part of this genome's gene assignments is listed here.
Class: Metabolism > Xenobiotics biodegradation and metabolism

[Reactions]
  Capecitabine (JAN/USP/INN) => 5'-Deoxy-5-fluorocytidine. Capecitabine + H2O <=> 5'-Deoxy-5-fluorocytidine + 1-Pentanol + CO2 (R08220, EC 3.1.1.1). Catalysed by carboxylesterase 1: 135955006.
  Fluorouracil (JP19/USP/INN) => 5,6-Dihydro-5-fluorouracil. 5-FU + NADPH + H+ <=> 5,6-Dihydro-5-fluorouracil + NADP+ (R08226, EC 1.3.1.2). Catalysed by dihydropyrimidine dehydrogenase (NADP+): su(r) (135958853).
  alpha-Fluoro-beta-ureidopropionic acid => alpha-Fluoro-beta-alanine. alpha-Fluoro-beta-ureidopropionic acid + H2O <=> alpha-Fluoro-beta-alanine + CO2 + Ammonia (R08228, EC 3.5.1.6). Catalysed by beta-ureidopropionase: pyd3 (135961056).
  5-Fluorouridine => 5-Fluorouridine monophosphate. 5-Fluorouridine + ATP <=> 5-Fluorouridine monophosphate + ADP (R08232, EC 2.7.1.48). Catalysed by uridine kinase: Uck (135949249), l(2)k01209 (135962463).
  5-Fluorouridine monophosphate => 5-Fluorouridine diphosphate. ATP + 5-Fluorouridine monophosphate <=> ADP + 5-Fluorouridine diphosphate (R11891, EC 2.7.4.14). Catalysed by UMP-CMP kinase: Dak1 (135949336).
  5-Fluorouridine diphosphate => 5-Fluorodeoxyuridine diphosphate. 5-Fluorodeoxyuridine diphosphate + Thioredoxin disulfide + H2O <=> 5-Fluorouridine diphosphate + Thioredoxin (R11893, EC 1.17.4.1). Catalysed by ribonucleoside-diphosphate reductase subunit M1: RnrL (135963731); ribonucleoside-diphosphate reductase subunit M2: RnrS (135960866).
  5-Fluorodeoxyuridine diphosphate => 5-Fluorodeoxyuridine triphosphate. ATP + 5-Fluorodeoxyuridine diphosphate <=> ADP + 5-Fluorodeoxyuridine triphosphate (R11895, EC 2.7.4.6). Catalysed by nucleoside-diphosphate kinase: nmdyn-D7 (135949347), nmdyn-D6 (135957532), awd (135961206), 135963298.
  5-Fluorodeoxyuridine triphosphate => 5-Fluorodeoxyuridine monophosphate. 5-Fluorodeoxyuridine triphosphate + H2O <=> 5-Fluorodeoxyuridine monophosphate + Diphosphate (R11896, EC 3.6.1.23). Catalysed by dUTP diphosphatase: dUTPase (135950246).
  5-Fluorodeoxyuridine monophosphate => 5-Fluorodeoxyuridine diphosphate. ATP + 5-Fluorodeoxyuridine monophosphate <=> ADP + 5-Fluorodeoxyuridine diphosphate (R11892, EC 2.7.4.14). Catalysed by UMP-CMP kinase: Dak1.
  5-Fluorouridine diphosphate => 5-Fluorouridine triphosphate. ATP + 5-Fluorouridine diphosphate <=> ADP + 5-Fluorouridine triphosphate (R11894, EC 2.7.4.6). Catalysed by nucleoside-diphosphate kinase: nmdyn-D7, nmdyn-D6, awd, 135963298.
  Fluorouracil (JP19/USP/INN) => 5-Fluorouridine monophosphate. 5-FU + 5-Phospho-alpha-D-ribose 1-diphosphate <=> 5-Fluorouridine monophosphate + Diphosphate (R08231, EC 2.4.2.10). Catalysed by uridine monophosphate synthetase: r-l (135949592).
  Mercaptopurine (INN) => 6-Thiourate. 6-Mercaptopurine + 2 H2O + 2 Oxygen <=> 6-Thiourate + 2 Hydrogen peroxide (R08235, EC 1.17.3.2). Catalysed by xanthine dehydrogenase/oxidase: 135949150, AOX1 (135949151), ry (135963419).
  6-Thioinosine-5'-monophosphate => 6-Thioxanthine 5'-monophosphate. 6-Thioinosine-5'-monophosphate + NAD+ + H2O <=> 6-Thioxanthine 5'-monophosphate + NADH + H+ (R08240, EC 1.1.1.205). Catalysed by IMP dehydrogenase: ras (135956789).
  6-Thioxanthine 5'-monophosphate => 6-Thioguanosine monophosphate. 6-Thioxanthine 5'-monophosphate + ATP + L-Glutamine + H2O <=> 6-Thioguanosine monophosphate + AMP + Diphosphate + L-Glutamate (R08244, EC 6.3.5.2). Catalysed by GMP synthase (glutamine-hydrolysing): bur (135950067).
  6-Mercaptopurine ribonucleoside triphosphate => 6-Thioinosine-5'-monophosphate. 6-Mercaptopurine ribonucleoside triphosphate + H2O <=> 6-Thioinosine-5'-monophosphate + Diphosphate (R08243, EC 3.6.1.66). Catalysed by XTP/dITP diphosphohydrolase: 135950964.
  N-Acetylisoniazid => Isonicotinic acid + Acetylhydrazine. N-Acetylisoniazid + H2O <=> Acetylhydrazine + Isonicotinic acid (R08249, EC 3.1.1.1). Catalysed by carboxylesterase 1: 135955006.
  Isoniazid (JP19/USP/INN) => Hydrazine + Isonicotinic acid. Isoniazid + H2O <=> Isonicotinic acid + Hydrazine (R08251, EC 3.1.1.1). Catalysed by carboxylesterase 1: 135955006.
  Irinotecan (INN) => SN-38. Irinotecan + H2O <=> SN-38 + 1,4'-Bipiperidine-1'-carboxylic acid (R08255, EC 3.1.1.1). Catalysed by carboxylesterase 1: 135955006.
  SN-38 => SN38 glucuronide. SN-38 + UDP-glucuronate <=> SN38 glucuronide + UDP (R08259, EC 2.4.1.17). Catalysed by glucuronosyltransferase: Ugt316A1 (135953817), 135963003.
  NPC => SN-38. NPC + H2O <=> SN-38 + 4-Amino-1-piperidinecarboxylic acid (R08258, EC 3.1.1.1). Catalysed by carboxylesterase 1: 135955006.
